L-valine degradation in Heliocybe sulcata

Class: Amino-acid degradation. Proteins placed by automatic annotation (unreviewed entries).

Member: 3-hydroxyisobutyrate dehydrogenase (EC 1.1.1.31). Genes: OE88DRAFT_1805234 (A0A5C3NBY3)
  3-hydroxy-2-methylpropanoate + NAD(+) = 2-methyl-3-oxopropanoate + NADH + H(+) [RHEA:17681]
